A KEGG organism pathway
Organism: Cronobacter malonaticus LMG 23826 (Prokaryotes > Bacteria > Enterobacteria > Cronobacter)
Projected from a reference pathway through KEGG orthologs, so not all of it need apply to this organism.

Genes:
AFK66_018850: UDP-phosphate N-acetylglucosaminyl 1-phosphate transferase [K02851; EC 2.7.8.33, 2.7.8.35]

The pathway described above: O-Antigen repeat unit biosynthesis - Cronobacter malonaticus LMG 23826
KEGG pathway cmj00542
Class: Metabolism > Glycan biosynthesis and metabolism

O-antigen is a repetitive glycan polymer synthesized as the most variable part in the lipopolysaccharide (LPS) biosynthesis (map00541). Structural diversity of O-antigen repeat units results from genetic diversity as summarized here for completely sequenced Escherichia coli genomes, many of which are for pathogenic strains.
